Lipoprotein biosynthesis (signal peptide cleavage) in Carboxydothermus hydrogenoformans Z-2901

Class: Protein modification. Proteins placed by automatic annotation (unreviewed entries).

Other members. Genes: lspA (CHY_1506, Q3ABZ6)
